Organism: Malus domestica
Source: MapMan bin assignment (PLAZA 5.0)

Component (1):
MD15G1201700

Component (2):
MD16G1044800, MD13G1044000

MapMan bin: Cell cycle organisation > mitosis and meiosis > meiotic recombination > DNA strand exchange > HOP2-MND1 presynaptic filament stabilization complex
Identifier: 13.3.5.4.5
Parent bin: Cell cycle organisation > mitosis and meiosis > meiotic recombination > DNA strand exchange
Child terms with annotated genes: Cell cycle organisation > mitosis and meiosis > meiotic recombination > DNA strand exchange > HOP2-MND1 presynaptic filament stabilization complex > component MND1 (1); Cell cycle organisation > mitosis and meiosis > meiotic recombination > DNA strand exchange > HOP2-MND1 presynaptic filament stabilization complex > component HOP2 (2)
